Pathway: Carbapenem biosynthesis - Zymomonas mobilis subsp. mobilis CP4 = NRRL B-14023
KEGG pathway zmc00332
Organism: Zymomonas mobilis subsp. mobilis CP4 = NRRL B-14023 (Prokaryotes > Bacteria > Alphaproteobacteria > Zymomonas)
Genes are placed on KEGG's reference pathway by orthology. The organism may not use every step.
Class: Metabolism > Biosynthesis of other secondary metabolites

Carbapenems are broad-spectrum beta-lactam antibiotics, which are often considered as the antibiotics of last resort. A naturally occurring carbapenem, thienamycin, was first discovered in Streptomyces cattleya. This diagram shows how a simple carbapenem, carbapenem-3-carboxylate, is synthesized from malonyl-CoA and pyrroline-5-carboxylate. For structurally complex carbapenems, such as thienamycin, olivanic acid, epi-thienamycin and carbapenems of the OA-6129 group, uncertainty remains about the mechanism and timing for the inversion of the C-5 carbapenam bridgehead, the desaturation of the C-2/C-3 bond and the attachment of the C-2 and C-6 side chains.

Reactions
  L-Glutamate => L-Glutamyl 5-phosphate. ATP + L-Glutamate <=> ADP + L-Glutamyl 5-phosphate (R00239, EC 2.7.2.11). Catalysed by glutamate 5-kinase: proB (A265_01031).
  L-Glutamyl 5-phosphate => L-Glutamate 5-semialdehyde. L-Glutamate 5-semialdehyde + Orthophosphate + NADP+ <=> L-Glutamyl 5-phosphate + NADPH + H+ (R03313, EC 1.2.1.41). Catalysed by glutamate-5-semialdehyde dehydrogenase: proA (A265_01499).
